L-isoleucine biosynthesis in Bifidobacterium commune

Class: Amino-acid biosynthesis. Proteins placed by automatic annotation (unreviewed entries).

Sub-pathway: 2-oxobutanoate from L-threonine
Step 1 of 1: threonine ammonia-lyase (EC 4.3.1.19). Genes: GA0061077_1100 (A0A1C4H6C7)
  L-threonine = 2-oxobutanoate + NH4(+) [RHEA:22108]

Sub-pathway: L-isoleucine from 2-oxobutanoate
Step 1 of 4: acetolactate synthase (EC 2.2.1.6). Genes: GA0061077_1326 (A0A1C4H7D6), GA0061077_1325 (A0A1C4H7N3)
  2 pyruvate + H(+) = (2S)-2-acetolactate + CO2 [RHEA:25249]
Step 2 of 4: ketol-acid reductoisomerase (NADP(+)) (EC 1.1.1.86); ketol-acid reductoisomerase [NAD(P)(+)] (EC 1.1.1.383). Genes: ilvC (GA0061077_1204, A0A1C4H679)
  (2R)-2,3-dihydroxy-3-methylbutanoate + NADP(+) = (2S)-2-acetolactate + NADPH + H(+) [RHEA:22068]
  (2R,3R)-2,3-dihydroxy-3-methylpentanoate + NADP(+) = (S)-2-ethyl-2-hydroxy-3-oxobutanoate + NADPH + H(+) [RHEA:13493]
Step 3 of 4: dihydroxy-acid dehydratase (EC 4.2.1.9). Genes: ilvD (GA0061077_0296, A0A1C4H0Q2)
  (2R)-2,3-dihydroxy-3-methylbutanoate = 3-methyl-2-oxobutanoate + H2O [RHEA:24809]
  (2R,3R)-2,3-dihydroxy-3-methylpentanoate = (S)-3-methyl-2-oxopentanoate + H2O [RHEA:27694]
Step 4 of 4: branched-chain-amino-acid transaminase (EC 2.6.1.42). Genes: GA0061077_0514 (A0A1C4H267)
  L-leucine + 2-oxoglutarate = 4-methyl-2-oxopentanoate + L-glutamate [RHEA:18321]
  L-isoleucine + 2-oxoglutarate = (S)-3-methyl-2-oxopentanoate + L-glutamate [RHEA:24801]
  L-valine + 2-oxoglutarate = 3-methyl-2-oxobutanoate + L-glutamate [RHEA:24813]
